Organism: Rattus norvegicus

Receptors in cell-cell communication lists:
- Sele (E-selectin): listed by ConnectomeDB2025; inferred from the human pair; PMID 18606703
- Sell (L-selectin): listed by ConnectomeDB2025; inferred from the human pair; PMID 12889478
- Selp (P-selectin): listed by ConnectomeDB2025; inferred from the human pair; PMID 18606703

Ligand: Podxl2